A KEGG organism pathway
Organism: Thermotoga sp. RQ2 (Prokaryotes > Bacteria > Thermotogota > Thermotoga)
The steps and any description are KEGG's general ones. This genome's genes are matched to them by orthology.

Reaction sequence 1:
1) alpha-D-Glucose => alpha-D-Glucose 6-phosphate. ATP + alpha-D-Glucose <=> ADP + alpha-D-Glucose 6-phosphate (R01786, EC 2.7.1.2). Catalysed by glucokinase: TRQ2_1363.
2) alpha-D-Glucose 6-phosphate <=> D-Fructose 6-phosphate (R13199, EC 5.3.1.9). Catalysed by glucose-6-phosphate isomerase: TRQ2_1444.
3) D-Fructose 6-phosphate => D-Fructose 1,6-bisphosphate. ATP + D-Fructose 6-phosphate <=> ADP + D-Fructose 1,6-bisphosphate (R00756, EC 2.7.1.11). Catalysed by 6-phosphofructokinase 1: TRQ2_0739; ATP-dependent phosphofructokinase / diphosphate-dependent phosphofructokinase: TRQ2_0648.
4) D-Fructose 1,6-bisphosphate <=> Glycerone phosphate + D-Glyceraldehyde 3-phosphate (R01068, EC 4.1.2.13). Catalysed by fructose-bisphosphate aldolase, class II: TRQ2_0675.
5) Glycerone phosphate <=> D-Glyceraldehyde 3-phosphate. D-Glyceraldehyde 3-phosphate <=> Glycerone phosphate (R01015, EC 5.3.1.1). Catalysed by triosephosphate isomerase (TIM): TRQ2_0239.
6) D-Glyceraldehyde 3-phosphate <=> 3-Phospho-D-glyceroyl phosphate. D-Glyceraldehyde 3-phosphate + Orthophosphate + NAD+ <=> 3-Phospho-D-glyceroyl phosphate + NADH + H+ (R01061, EC 1.2.1.12). Catalysed by glyceraldehyde 3-phosphate dehydrogenase (phosphorylating): TRQ2_0241.
7) 3-Phospho-D-glyceroyl phosphate <=> 3-Phospho-D-glycerate. ATP + 3-Phospho-D-glycerate <=> ADP + 3-Phospho-D-glyceroyl phosphate (R01512, EC 2.7.2.3). Catalysed by phosphoglycerate kinase: TRQ2_0240.
8) 3-Phospho-D-glycerate <=> 2-Phospho-D-glycerate. 2-Phospho-D-glycerate <=> 3-Phospho-D-glycerate (R01518, EC 5.4.2.12). Catalysed by 2,3-bisphosphoglycerate-independent phosphoglycerate mutase: TRQ2_1050.
9) 2-Phospho-D-glycerate <=> Phosphoenolpyruvate. 2-Phospho-D-glycerate <=> Phosphoenolpyruvate + H2O (R00658, EC 4.2.1.11). Catalysed by enolase 1/2/3: TRQ2_0050.
10) Phosphoenolpyruvate => Pyruvate. ATP + Pyruvate <=> ADP + Phosphoenolpyruvate (R00200, EC 2.7.1.40). Catalysed by pyruvate kinase: TRQ2_0740.

Further reactions:
* Pyruvate <=> Acetyl-CoA. 2 Reduced ferredoxin + Acetyl-CoA + CO2 + 2 H+ <=> 2 Oxidized ferredoxin + Pyruvate + CoA (R01196, EC 1.2.7.1, 1.2.7.11). Catalysed by pyruvate ferredoxin oxidoreductase alpha subunit: TRQ2_0928; pyruvate ferredoxin oxidoreductase beta subunit: TRQ2_0927; pyruvate ferredoxin oxidoreductase delta subunit: TRQ2_0929; pyruvate ferredoxin oxidoreductase gamma subunit: TRQ2_0930; 2-oxoglutarate/2-oxoacid ferredoxin oxidoreductase subunit alpha: TRQ2_0049, TRQ2_1066, TRQ2_1651; 2-oxoglutarate/2-oxoacid ferredoxin oxidoreductase subunit beta: TRQ2_0529, TRQ2_1065, TRQ2_1650.
* Enzyme N6-(dihydrolipoyl)lysine <=> Enzyme N6-(lipoyl)lysine. Enzyme N6-(dihydrolipoyl)lysine + NAD+ <=> Enzyme N6-(lipoyl)lysine + NADH + H+ (R07618, EC 1.8.1.4). Catalysed by dihydrolipoyl dehydrogenase: TRQ2_0546.
* alpha-D-Glucose <=> beta-D-Glucose (R01602, EC 5.1.3.3). Catalysed by aldose 1-epimerase: TRQ2_0655.
* beta-D-Glucose => beta-D-Glucose 6-phosphate. ATP + beta-D-Glucose <=> ADP + beta-D-Glucose 6-phosphate (R01600, EC 2.7.1.2). Catalysed by glucokinase: TRQ2_1363.
* alpha-D-Glucose 6-phosphate <=> beta-D-Glucose 6-phosphate (R02739, EC 5.3.1.9). Catalysed by glucose-6-phosphate isomerase: TRQ2_1444.
* alpha-D-Glucose 6-phosphate <=> beta-D-Fructose 6-phosphate (R02740, EC 5.3.1.9). Catalysed by glucose-6-phosphate isomerase: TRQ2_1444.
* D-Fructose 6-phosphate <=> D-Fructose 1,6-bisphosphate. Diphosphate + D-Fructose 6-phosphate <=> Orthophosphate + D-Fructose 1,6-bisphosphate (R00764, EC 2.7.1.90). Catalysed by ATP-dependent phosphofructokinase / diphosphate-dependent phosphofructokinase: TRQ2_0648.
* Pyruvate <=> Phosphoenolpyruvate. ATP + Pyruvate + Orthophosphate <=> AMP + Phosphoenolpyruvate + Diphosphate (R00206, EC 2.7.9.1). Catalysed by pyruvate, orthophosphate dikinase: TRQ2_0676.
* (S)-Lactate <=> Pyruvate. (S)-Lactate + NAD+ <=> Pyruvate + NADH + H+ (R00703, EC 1.1.1.27). Catalysed by L-lactate dehydrogenase: TRQ2_0952.
* Salicin 6-phosphate => beta-D-Glucose 6-phosphate. Salicin 6-phosphate + H2O <=> Salicyl alcohol + beta-D-Glucose 6-phosphate (R05134, EC 3.2.1.86). Catalysed by 6-phospho-beta-glucosidase: TRQ2_1538.
* Arbutin 6-phosphate => beta-D-Glucose 6-phosphate. Arbutin 6-phosphate + H2O <=> Hydroquinone + beta-D-Glucose 6-phosphate (R05133, EC 3.2.1.86). Catalysed by 6-phospho-beta-glucosidase: TRQ2_1538.

Compounds on the reference map, across all species:
Pyruvate; Acetyl-CoA; D-Glucose; Acetate; Oxaloacetate; Thiamin diphosphate; Phosphoenolpyruvate; Acetaldehyde; D-Fructose 6-phosphate; D-Glucose 1-phosphate; Glycerone phosphate; D-Glyceraldehyde 3-phosphate; (S)-Lactate; 3-Phospho-D-glycerate; beta-D-Glucose; 3-Phospho-D-glyceroyl phosphate; alpha-D-Glucose; D-Fructose 1,6-bisphosphate; Ethanol; 2-Phospho-D-glycerate; alpha-D-Glucose 6-phosphate; 2,3-Bisphospho-D-glycerate; beta-D-Glucose 6-phosphate; Salicin; 2-(alpha-Hydroxyethyl)thiamine diphosphate; Arbutin; Arbutin 6-phosphate; Salicin 6-phosphate; Enzyme N6-(lipoyl)lysine; Enzyme N6-(dihydrolipoyl)lysine; [Dihydrolipoyllysine-residue acetyltransferase] S-acetyldihydrolipoyllysine

Name of this pathway: Glycolysis / Gluconeogenesis - Thermotoga sp. RQ2
KEGG pathway trq00010
Class: Metabolism > Carbohydrate metabolism

Glycolysis is the process of converting glucose into pyruvate and generating small amounts of ATP (energy) and NADH (reducing power). It is a central pathway that produces important precursor metabolites: six-carbon compounds of glucose-6P and fructose-6P and three-carbon compounds of glycerone-P, glyceraldehyde-3P, glycerate-3P, phosphoenolpyruvate, and pyruvate. Acetyl-CoA, another important precursor metabolite, is produced by oxidative decarboxylation of pyruvate. When the enzyme genes of this pathway are examined in completely sequenced genomes, the reaction steps of three-carbon compounds from glycerone-P to pyruvate form a conserved core module, which is found in almost all organisms and which sometimes contains operon structures in bacterial genomes. Gluconeogenesis is a synthesis pathway of glucose from noncarbohydrate precursors. It is essentially a reversal of glycolysis with minor variations of alternative paths.

Modules complete in this genome:
* Glycolysis, core module involving three-carbon compounds (M00002)
* Glycolysis (Embden-Meyerhof pathway), glucose => pyruvate (M00001)
* Pyruvate oxidation, pyruvate => acetyl-CoA (M00307)

Related pathways:
* Citrate cycle (TCA cycle); Pentose phosphate pathway; Starch and sucrose metabolism; Pyruvate metabolism; Propanoate metabolism; Carbon fixation by Calvin cycle
